Protein biosynthesis > ribosome biogenesis > rRNA biosynthesis > post-transcriptional rRNA modification > methylation > C/D small nucleolar ribonucleoprotein (snoRNP) rRNA methylation complex > snoRNP scaffold component Nop56
Oryza brachyantha, MapMan bin assignment (PLAZA 5.0)

Identifier: 17.1.1.2.1.5.2
Parent bin: Protein biosynthesis > ribosome biogenesis > rRNA biosynthesis > post-transcriptional rRNA modification > methylation > C/D small nucleolar ribonucleoprotein (snoRNP) rRNA methylation complex

Genes assigned to this bin (1):
- LOC102712705 (nucleolar protein 56-like)
